D-tagatose 6-phosphate degradation in Holzapfeliella floricola DSM 23037 = JCM 16512

Class: Carbohydrate metabolism. Proteins placed by automatic annotation (unreviewed entries).

Sub-pathway: D-glyceraldehyde 3-phosphate and glycerone phosphate from D-tagatose 6-phosphate
Step 1 of 2: tagatose-6-phosphate kinase (EC 2.7.1.144). Genes: FC86_GL000247 (A0A0R2DLG5)
  D-tagatofuranose 6-phosphate + ATP = D-tagatofuranose 1,6-bisphosphate + ADP + H(+) [RHEA:12420]
Step 2 of 2: tagatose-bisphosphate aldolase (EC 4.1.2.40). Genes: lacD (FC86_GL001062, A0A0R2DKM6)
  D-tagatofuranose 1,6-bisphosphate = D-glyceraldehyde 3-phosphate + dihydroxyacetone phosphate [RHEA:22948]
